Organism: Reichenbachiella BKB1-1, genome GCF_025502585.1 (Bacteroidota); 6 of 16 orthologous groups of one pathway present.

- RpoA, DNA-directed RNA polymerase, alpha subunit/40 kD subunit (COG0202): N6H18_RS02305 (WP_262310228.1, 329 aa)
- RpoB, DNA-directed RNA polymerase, beta subunit/140 kD subunit (COG0085): N6H18_RS02470 (WP_262310258.1, 1290 aa)
- RpoC, DNA-directed RNA polymerase, beta' subunit/160 kD subunit (COG0086): N6H18_RS02465 (WP_262310257.1, 1437 aa)
- RpoD, DNA-directed RNA polymerase, sigma subunit (sigma70/sigma32) (COG0568): N6H18_RS10815 (WP_262308290.1, 290 aa), N6H18_RS12025 (WP_262308522.1, 287 aa)
- RpoE, DNA-directed RNA polymerase specialized sigma subunit, sigma24 family (COG1595): N6H18_RS00535 (WP_262309896.1, 185 aa), N6H18_RS01515 (WP_262310081.1, 189 aa), N6H18_RS02565 (WP_262310273.1, 176 aa), N6H18_RS02895 (WP_262311578.1, 193 aa), N6H18_RS04185 (WP_262310581.1, 180 aa), N6H18_RS05235 (WP_262310783.1, 177 aa), N6H18_RS05405 (WP_262310816.1, 185 aa), N6H18_RS05640 (WP_262310862.1, 200 aa), N6H18_RS05885 (WP_262311588.1, 199 aa), N6H18_RS07480 (WP_262311214.1, 182 aa), N6H18_RS07780 (WP_262311270.1, 179 aa), N6H18_RS08070 (WP_262311325.1, 161 aa), N6H18_RS08350 (WP_262311380.1, 187 aa), N6H18_RS10195 (WP_262308169.1, 202 aa), N6H18_RS11035 (WP_262308332.1, 179 aa), N6H18_RS12200 (WP_262308556.1, 194 aa), N6H18_RS12875 (WP_262308682.1, 208 aa), N6H18_RS13525 (WP_262308809.1, 195 aa), N6H18_RS13585 (WP_262308821.1, 177 aa), N6H18_RS13690 (WP_262308842.1, 178 aa), N6H18_RS13910 (WP_262308885.1, 200 aa), N6H18_RS15640 (WP_262309219.1, 191 aa), N6H18_RS15865 (WP_262309263.1, 180 aa), N6H18_RS16560 (WP_262309397.1, 195 aa)
- RpoN, DNA-directed RNA polymerase specialized sigma subunit, sigma54 homolog (COG1508): N6H18_RS06715 (WP_262311074.1, 479 aa)
Not found in this genome: RpoE (COG3343), RpoEps (COG5503), RpoF (COG1460), RpoZ (COG1758), FliA (COG1191), RPB5 (COG2012), RPB7 (COG1095), RPB9 (COG1594), RPB11 (COG1761), RPC10 (COG1996)

Pathway or system: RNA polymerase.
